# Ppig
Organism: Mus musculus (translated from human by orthology)
Evidence: text mining, prediction, high-throughput screens or automatic expansion of pathway diagrams; not curated as such by hand
Identifier: A2AR02
Protein name: Peptidyl-prolyl cis-trans isomerase G

Text-mined or predicted regulation:
1. Cdk2 (Cyclin-dependent kinase 2) acts on Ppig [NetworKIN; PMID 17570479]
2. Csnk1e acts on Ppig [NetworKIN; PMID 17570479]
3. Csnk2a2 (Casein kinase II subunit alpha') acts on Ppig [NetworKIN; PMID 17570479]
4. Gsk3b (Glycogen synthase kinase-3 beta) acts on Ppig [NetworKIN; PMID 17570479]
5. Prkacb (cAMP-dependent protein kinase catalytic subunit beta) acts on Ppig [NetworKIN; PMID 17570479]
6. Rps6ka3 (Ribosomal protein S6 kinase alpha-3) acts on Ppig [NetworKIN; PMID 17570479]
7. Ahr induces transcription of Ppig [ExTRI; PMID 18059014, 18065768, 19275551, 21498875, 22486318, 22951721]
8. Hnf4a (Hepatocyte nuclear factor 4-alpha) induces transcription of Ppig [ExTRI, PAZAR, DoRothEA confidence D; PMID 18666237, 22068426]
9. Nr1i3 (Nuclear receptor subfamily 1 group I member 3) induces transcription of Ppig [ExTRI; PMID 16623664, 19275551]
10. Hhex (Hematopoietically-expressed homeobox protein Hhex) induces transcription of Ppig [ExTRI; PMID 22068426]
11. Max (Protein max) induces transcription of Ppig [ExTRI; PMID 17434984]
12. Myb induces transcription of Ppig [ExTRI; PMID 15579661]
13. Nr1h3 (Oxysterols receptor LXR-alpha) induces transcription of Ppig [ExTRI; PMID 19275551]
14. Nr1h4 (Bile acid receptor) induces transcription of Ppig [ExTRI; PMID 19275551]
15. Pitx2 (Pituitary homeobox 2) induces transcription of Ppig [ExTRI; PMID 8027069]
16. Sox17 induces transcription of Ppig [ExTRI; PMID 22068426]
17. Stat5b (Signal transducer and activator of transcription 5B) induces transcription of Ppig [ExTRI; PMID 11562369]
18. Tbx4 (T-box transcription factor TBX4) induces transcription of Ppig [ExTRI; PMID 17434984]
19. Transcription factors without a cited paper, each regulates transcription of Ppig: Cebpa, E2f4, Egr1, Ets1, Foxa1, Gata3, Tal1, Tfap2c [PAZAR, DoRothEA confidence D]
20. Phosphorylation at Ser255 by Csnk1e [KEA; PMID 17570479]; Csnk2a2 [KEA; PMID 17570479]
21. Phosphorylation at Ser257 by Csnk1e [KEA; PMID 17570479]; Csnk2a2 [KEA; PMID 17570479]
22. Phosphorylation at Ser354 by Prkacb [KEA; PMID 17570479]
23. Phosphorylation at Thr356 by Cdk2 [KEA; PMID 17570479]; Gsk3b [KEA; PMID 17570479]; Rps6ka3 [KEA; PMID 17570479]